Nitrate assimilation

Organism: Erythranthe guttata
Source: Plant Reactome R-MGU-1119291; GO: nitrate assimilation (GO:0042128)

Inferred computationally, by protein orthology, from the curated rice pathway; names of forms and residue numbers follow that pathway's proteins.

Parent pathway: Inorganic nutrients metabolism

Steps (the source gives no order):

Step 1. Formation of L-Gln from L-Glu in cytosol
Equation: NH3 + ATP + L-Glu → ADP + L-Gln + Pi
Compartment: cytosol
Enzyme or catalyst: Homologues of glutamate-ammonia ligase, glutamine synthetase activity (EC 6.3.1.2)
Where:
  L-Glu = L-glutamate(1-)
  L-Gln = L-glutamine zwitterion
  Homologues of glutamate-ammonia ligase = any of Migut.H02226.1, Migut.K00920.1, Migut.D01194.1
Leads on, in another pathway, to: L-glutamine+2-oxaloglutarate+ 2 reduced ferredoxins->2 L-glutamate+2 oxidized ferredoxins (in Glutamate biosynthesis V); glutamate synthesis (NADH dependent) plastidic (in Glutamate biosynthesis IV)

Step 2. nitrate reductase (NADH)
Equation: H+ + NADH + NO3- → H2O + NAD+ + Nitrite
Compartment: cytosol
Enzyme or catalyst: Migut.C01185.1, nitrate reductase (NADH) activity (EC 1.7.1.1)
Where:
  NO3- = nitrate

Genes (4): Migut.C01185.1, Migut.D01194.1, Migut.H02226.1, Migut.K00920.1